Clusters of the STRING functional association network
Organism: Mesocricetus auratus

cAMP metabolic process: Adcy4, Pde7a, Adcy7, Pde4d, Adcy6, Adcy5, Adcy1, Pde8a, Pde4a, Adcy2, Adcy8, Pde8b, Pde4c, Pde4b, Ptrhd1, Adcy10, Pde11a, Pde3a
Adenylate cyclase, N-terminal, and Phosphodiesterase 4 upstream conserved regions (UCR): Adcy4, Adcy7, Pde4d, Adcy6, Adcy5, Adcy1, Pde4a, Adcy2, Adcy8, Pde4c, Pde4b, Pde11a, Pde3a
Phosphodiesterase 4 upstream conserved regions (UCR), and Adenylate cyclase, conserved domain: Adcy4, Adcy7, Pde4d, Adcy5, Pde4c, Pde4b
Mixed, incl. H-NOX domain superfamily, and cGMP catabolic process: Gucy1b1, Pde10a, Pde9a, Gucy1a2, Gucy2g, Gucy2c, Prkg2, Gucy1a3, Pde6h, Gucy1b2, Pde6c
H-NOX domain superfamily, and cGMP: Gucy1b1, Pde9a, Gucy1a2, Prkg2, Gucy1a3, Gucy1b2
GAF domain, and cGMP biosynthesis: Pde10a, Gucy2g, Gucy2c, Pde6h, Pde6c
Receptor guanylyl cyclase signaling pathway, and Cyclase activator activity: Npr3, Guca2b, Gucy2d, Nppa, Npr1, Guca1b, Guca2a, Guca1a, Gucy2f, Npr2, Nppb, Gucy2d-2, Nppc
Calcium sensitive guanylate cyclase activator activity, and cGMP biosynthesis: Gucy2d, Guca1b, Guca1a, Gucy2f, Gucy2d-2
Vasoactive, and Adenylyl cyclase class-4/guanylyl cyclase: Npr3, Nppa, Npr1, Npr2, Nppb, Nppc
CREB1 phosphorylation through the activation of Adenylate Cyclase, and RII binding domain: Pkia, Prkacb, Prkar1a, Prkaca, Gpr161, Akap10, Prkar2a, Prkar1b, Pdzk1, Akap1, Prkar2b, Prkx, Thap7, Cnbd2
PKA activation in glucagon signalling: Prkacb, Prkar1a, Prkaca, Prkar2a, Prkar1b, Prkar2b
Transcription factor II-I, and MRVI1 protein: Gtf2i, Gtf2ird1, Olfr615, Prkg1, Mrvi1
Mixed, incl. Acid phosphatase activity, and Alkaline phosphatase activity: Cpped1, 2210016F16Rik, Acp7, Acp2, Acrv1, Alpl, Minpp1, Acp6, Nudt12, Gch1, Glrx, ENSMAUP00000011053, Acp5, LOC101824103, Qtrt2, Alppl2, ENSMAUP00000015957, Oca2, Acp1, Acp4, Acp1-2, Pts, Gchfr, Nif3l1, Qtrt1, Alpi
Acid phosphatase activity, and Alkaline phosphatase activity: Cpped1, Acp7, Acp2, Alpl, Minpp1, Acp6, Nudt12, Glrx, ENSMAUP00000011053, Acp5, Alppl2, ENSMAUP00000015957, Oca2, Acp1, Acp4, Acp1-2, Alpi
Acid phosphatase activity, and Alkaline phosphatase activity: Cpped1, Acp7, Acp2, Alpl, Minpp1, Nudt12, ENSMAUP00000011053, Acp5, Alppl2, Acp1, Acp4, Alpi
Acid phosphatase activity, and Zinc ribbon, NADH pyrophosphatase: Cpped1, Acp2, Nudt12, Acp5, Acp1
Alkaline phosphatase activity, and Bisphosphoglycerate phosphatase activity: Acp7, Alpl, Minpp1, ENSMAUP00000011053, Alppl2, Alpi
tRNA-guanine transglycosylation, and Tetrahydrobiopterin (BH4) synthesis, recycling, salvage and regulation: 2210016F16Rik, Gch1, Qtrt2, Pts, Gchfr, Nif3l1, Qtrt1
Tie signaling pathway, and Branching involved in lymph vessel morphogenesis: Tie1, Angpt1, Angpt4, Angpt2, Tek
Iron-sulfur cluster assembly, and Heme metabolic process: LOC101823625, Hmox1, Isca1, Alad, Abcb7, Fech, Glrx3, Uros, Nubp2, Rnls, Glrx5, Blvra, Narf, Ciapin1, Art3, Ciao2b, Lyrm4, Itih5, Fxn, CUNH9orf40, Bola2b, Hmox2, Cpox, Mocos, Por, Iscu, Nubp1, Nfu1, Bola3, ENSMAUP00000016196, Lipt1, Lias, Scly, Yae1d1, Urod, Ppox, Nfs1, Nubpl, LOC101842231, Ciao3, LTO1, Blvrb, Lipt2, Isca2, Rnasel, LOC101834345, Bola1, Hmbs, Ciao2a, Mms19, Fbxl5, Endov, Ciao1
Iron-sulfur cluster assembly, and Lipoic acid metabolism: LOC101823625, Isca1, Abcb7, Glrx3, Nubp2, Glrx5, Narf, Ciapin1, Art3, Ciao2b, Lyrm4, Fxn, CUNH9orf40, Bola2b, Mocos, Iscu, Nubp1, Nfu1, Bola3, ENSMAUP00000016196, Lipt1, Lias, Scly, Nfs1, Nubpl, Ciao3, Lipt2, Isca2, LOC101834345, Bola1, Ciao2a, Mms19, Fbxl5, Ciao1
Iron-sulfur cluster assembly: LOC101823625, Isca1, Abcb7, Glrx3, Nubp2, Glrx5, Narf, Ciapin1, Ciao2b, Lyrm4, Fxn, Bola2b, Mocos, Iscu, Nubp1, Nfu1, Bola3, ENSMAUP00000016196, Scly, Nfs1, Ciao3, Isca2, Bola1, Ciao2a, Mms19, Ciao1
Iron-sulfur cluster assembly: LOC101823625, Isca1, Glrx3, Glrx5, Ciapin1, Lyrm4, Fxn, Bola2b, Mocos, Iscu, Nfu1, Bola3, Scly, Nfs1, Isca2, Bola1
FeS cluster biogenesis, and Aminotransferase class V domain: Isca1, Mocos, Iscu, Nfu1, Scly, Isca2
Iron-sulfur cluster assembly complex, and Cellular response to menadione: LOC101823625, Glrx3, Glrx5, Ciapin1, Bola2b, Bola3, Bola1
CIA complex, and Mrp, conserved site: Abcb7, Nubp2, Narf, Ciao2b, Nubp1, ENSMAUP00000016196, Ciao3, Ciao2a, Mms19, Ciao1
CIA complex: Ciao2b, ENSMAUP00000016196, Ciao3, Mms19, Ciao1
Protoporphyrinogen IX metabolic process, and Heme catabolic process: Hmox1, Alad, Fech, Uros, Rnls, Blvra, Itih5, Hmox2, Cpox, Por, Urod, Ppox, Blvrb, Hmbs, Endov
Protoporphyrinogen IX metabolic process: Alad, Fech, Uros, Urod, Ppox, Hmbs
ERBB2 Activates PTK6 Signaling: Btc, Egfr, Nrg2, Nrg3, Areg, Ereg, Nrg4, Egf, Tgfa, Erbb2, Erbb4, Nrg1
Heme catabolic process: Hmox1, Blvra, Hmox2, Por, Blvrb
ERBB4 signaling pathway: Nrg2, Nrg4, Erbb2, Erbb4, Nrg1
Cobalamin (Cbl) metabolism: Mmachc, Mtrr, Mmut, Mmadhc, Mmab, Mmaa
Mixed, incl. Intracellular lipid binding protein, and Oxo-acid-lyase activity: Fabp1, Rbp1, Fabp6, Fabp3, Ppard, Fabp5, Fabp2, Stra6, Ptgr2, Ttr, Soga3, Ptgr1, Nuggc, Npl, Renbp, 4933411K16Rik, Crabp1, Fabp7, Rbp4, Hoga1, Rbp7
Intracellular lipid binding protein, and Alcohol transmembrane transporter activity: Fabp1, Rbp1, Fabp6, Fabp3, Ppard, Fabp5, Fabp2, Stra6, Ttr, Crabp1, Fabp7, Rbp4, Rbp7
Cytosolic fatty-acid binding: Fabp1, Fabp6, Fabp3, Fabp5, Fabp2
Alcohol transmembrane transporter activity, and All-trans-retinol binding: Rbp1, Stra6, Ttr, Rbp4, Rbp7
Oxo-acid-lyase activity, and 15-oxoprostaglandin 13-oxidase activity: Ptgr2, Soga3, Npl, Renbp, 4933411K16Rik, Hoga1
Mixed, incl. Vitamin B6 metabolism, and NADHX epimerase activity: Psat1, Thumpd2, Plpbp, Naxe, Naxd, Iah1, Lacc1, Tmem256, Pnpo, Phospho2, Pdxp
Mixed, incl. NADHX epimerase activity, and Phosphatase PHOSPHO-type: Naxe, Naxd, Iah1, Pnpo, Phospho2
